AMP biosynthesis via salvage pathway in Nocardioides euryhalodurans

Class: Purine metabolism. Proteins placed by automatic annotation (unreviewed entries).

Sub-pathway: AMP from ADP
Step 1 of 1: adenylate kinase (EC 2.7.4.3). Genes: adk (EXE57_15665, A0A4P7GN06)
  AMP + ATP = 2 ADP [RHEA:12973]

Sub-pathway: AMP from adenine
Step 1 of 1: adenine phosphoribosyltransferase (EC 2.4.2.7). Genes: apt (EXE57_03210, A0A4P7GHQ8)
  AMP + diphosphate = 5-phospho-alpha-D-ribose 1-diphosphate + adenine [RHEA:16609]
